Nitrotoluene degradation - Desulfoluna limicola
KEGG pathway dek00633
Organism: Desulfoluna limicola (Prokaryotes > Bacteria > Thermodesulfobacteriota > Desulfoluna)
The steps and any description are KEGG's general ones. This genome's genes are matched to them by orthology.
Class: Metabolism > Xenobiotics biodegradation and metabolism

## Reactions
Trinitrotoluene => 4-Hydroxylamino-2,6-dinitrotoluene. Trinitrotoluene + 2 NADPH + 2 H+ <=> 4-Hydroxylamino-2,6-dinitrotoluene + 2 NADP+ + H2O (R08014, EC 1.-.-.-). Catalysed by nitroreductase / dihydropteridine reductase: DSLASN_25950; N-ethylmaleimide reductase: DSLASN_25670, DSLASN_43580.
2,4-Diamino-6-nitrotoluene <=> 2,4-Diamino-6-hydroxylaminotoluene (R08034, EC 1.2.7.1, 1.2.7.4). Catalysed by pyruvate ferredoxin oxidoreductase alpha subunit: porA_2 (DSLASN_19150); pyruvate ferredoxin oxidoreductase beta subunit: DSLASN_10410, DSLASN_19140; pyruvate ferredoxin oxidoreductase delta subunit: DSLASN_10390; pyruvate ferredoxin oxidoreductase gamma subunit: DSLASN_19160; 2-oxoisovalerate/pyruvate ferredoxin oxidoreductase gamma subunit: DSLASN_10380; anaerobic carbon-monoxide dehydrogenase catalytic subunit: cooS_1 (DSLASN_16750), cooS_2 (DSLASN_29000), cooS_3 (DSLASN_47710).
2,4-Diamino-6-hydroxylaminotoluene <=> 2,4,6-Triaminotoluene (R08035, EC 1.8.1.22). Catalysed by dissimilatory sulfite reductase alpha subunit: dsvA (DSLASN_37970); dissimilatory sulfite reductase beta subunit: dsvB (DSLASN_37980).
Trinitrotoluene => 4-Hydroxylamino-2,6-dinitrotoluene. Trinitrotoluene + 2 NADH + 2 H+ <=> 4-Hydroxylamino-2,6-dinitrotoluene + 2 NAD+ + H2O (R08017, EC 1.-.-.-). Catalysed by nitroreductase / dihydropteridine reductase: DSLASN_25950; N-ethylmaleimide reductase: DSLASN_25670, DSLASN_43580.
Trinitrotoluene => 2-Hydroxylamino-4,6-dinitrotoluene. Trinitrotoluene + 2 NADH + 2 H+ <=> 2-Hydroxylamino-4,6-dinitrotoluene + 2 NAD+ + H2O (R08042, EC 1.-.-.-). Catalysed by nitroreductase / dihydropteridine reductase: DSLASN_25950; N-ethylmaleimide reductase: DSLASN_25670, DSLASN_43580.
